MapMan bin: External stimuli response > pathogen > defense mechanisms
Species: Magnolia biondii
Database: MapMan bin assignment (PLAZA 5.0)
Identifier: 26.9.3
Parent bin: External stimuli response > pathogen
Child terms with annotated genes: External stimuli response > pathogen > defense mechanisms > systemic acquired resistance (SAR) (20); External stimuli response > pathogen > defense mechanisms > defensin activities (1); External stimuli response > pathogen > defense mechanisms > WRKY33-dependent plant immunity (1); External stimuli response > pathogen > defense mechanisms > pathogen polygalacturonase inhibitor (PGIP) (2)

External stimuli response > pathogen > defense mechanisms > systemic acquired resistance (SAR) (20):
MBI01_g20342_MAGBIO, MBI02_g34267_MAGBIO, MBI07_g06435_MAGBIO, MBI11_g09066_MAGBIO, MBI12_g16731_MAGBIO, MBI13_g01663_MAGBIO, MBI13_g08982_MAGBIO, MBI13_g34048_MAGBIO, MBI14_g02377_MAGBIO, MBI14_g06264_MAGBIO, MBI14_g06267_MAGBIO, MBI14_g17349_MAGBIO, MBI14_g35556_MAGBIO, MBI16_g05839_MAGBIO, MBI16_g39634_MAGBIO, MBI16_g41813_MAGBIO, MBI16_g42519_MAGBIO, MBI18_g24958_MAGBIO, MBI18_g32095_MAGBIO, MBI19_g20795_MAGBIO

External stimuli response > pathogen > defense mechanisms > defensin activities (1):
- MBI06_g26879_MAGBIO

External stimuli response > pathogen > defense mechanisms > WRKY33-dependent plant immunity (1):
- MBI15_g01639_MAGBIO

External stimuli response > pathogen > defense mechanisms > pathogen polygalacturonase inhibitor (PGIP) (2):
- MBI04_g14270_MAGBIO
- MBI01_g15745_MAGBIO
